Organism: Glaciihabitans arcticus. Proteins placed by automatic annotation (unreviewed entries).

Member: galactokinase (EC 2.7.1.6). Genes: galK (EYE40_10065, A0A4Q9GU30)
  alpha-D-galactose + ATP = alpha-D-galactose 1-phosphate + ADP + H(+) [RHEA:13553]
Member: UDP-glucose--hexose-1-phosphate uridylyltransferase (EC 2.7.7.12). Genes: galT (EYE40_10060, A0A4Q9GY50)
  alpha-D-galactose 1-phosphate + UDP-alpha-D-glucose = alpha-D-glucose 1-phosphate + UDP-alpha-D-galactose [RHEA:13989]
Member: UDP-glucose 4-epimerase (EC 5.1.3.2). Genes: galE (EYE40_00620, A0A4V2JEL6)
  UDP-alpha-D-glucose = UDP-alpha-D-galactose [RHEA:22168]

Pathway: galactose metabolism (carbohydrate metabolism) in Glaciihabitans arcticus.
